MapMan bin: Cell cycle organisation > DNA replication > elongation > DNA polymerase epsilon complex > catalytic component POL2/POLE1
Species: Cucumis sativus L.
Database: MapMan bin assignment (PLAZA 5.0)
Identifier: 13.2.3.3.1
Parent bin: Cell cycle organisation > DNA replication > elongation > DNA polymerase epsilon complex

Genes assigned to this bin (1):
- CsaV3_6G014890
